Biotin biosynthesis in Octadecabacter arcticus 238

Genome GCF_000155735.2 (Alphaproteobacteria); 5 of 8 orthologous groups present.

- UbiE, Ubiquinone/menaquinone biosynthesis C-methylase UbiE/MenG (COG2226): OA238_RS24555 (WP_044038771.1, 273 aa), OA238_RS26905 (WP_015497602.1, 248 aa)
- CypX, Cytochrome P450 (COG2124; EC 1.14.14.46): OA238_RS07055 (WP_015494659.1, 392 aa), OA238_RS29420 (WP_051076598.1, 140 aa)
  a C2-C8-saturated long-chain fatty acyl-[ACP] + 2 reduced [flavodoxin] + 3 O2 = 6-carboxyhexanoyl-[ACP] + a fatty aldehyde + 2 oxidized [flavodoxin] + 3 H2O + 3 H(+)
- BioF, 7-keto-8-aminopelargonate synthetase (COG0156; EC 2.3.1.47): OA238_RS06245 (WP_015494532.1, 407 aa)
  6-carboxyhexanoyl-[ACP] + L-alanine + H(+) = (8S)-8-amino-7-oxononanoate + holo-[ACP] + CO2
- BioA, Adenosylmethionine-8-amino-7-oxononanoate aminotransferase (COG0161; EC 2.6.1.62): OA238_RS00900 (WP_015493681.1, 440 aa), OA238_RS10655 (WP_015495180.1, 465 aa), OA238_RS17915 (WP_015496266.1, 457 aa), OA238_RS19680 (WP_015496549.1, 462 aa), OA238_RS24150 (WP_051076581.1, 459 aa)
  (8S)-8-amino-7-oxononanoate + S-adenosyl-L-methionine = S-adenosyl-4-methylsulfanyl-2-oxobutanoate + (7R,8S)-7,8-diammoniononanoate
- BirA2, Biotin-protein ligase (COG0340; EC 6.3.4.15): OA238_RS04845 (WP_015494317.1, 233 aa), OA238_RS15665 (WP_051076504.1, 252 aa)
  biotin + L-lysyl-[protein] + ATP = N(6)-biotinyl-L-lysyl-[protein] + AMP + diphosphate + H(+)
Not found in this genome: BioW (COG1424), BioD (COG0132), BioB (COG0502)
